A KEGG organism pathway
Organism: Phreatobacter aquaticus (Prokaryotes > Bacteria > Alphaproteobacteria > Phreatobacter)
Genes are placed on KEGG's reference pathway by orthology. The organism may not use every step.
Only part of this genome's gene assignments is listed here.

Reaction sequence 1
(1) Pyruvate => (S)-2-Acetolactate. (S)-2-Acetolactate + CO2 <=> 2 Pyruvate (R00226, EC 2.2.1.6). Catalysed by acetolactate synthase I/II/III large subunit: E8L99_02030, E8L99_08340, E8L99_09470, E8L99_10835, E8L99_12250; acetolactate synthase I/III small subunit: ilvN (E8L99_10830).
(2) (S)-2-Acetolactate <=> 3-Hydroxy-3-methyl-2-oxobutanoic acid (R05071, EC 1.1.1.86). Catalysed by ketol-acid reductoisomerase: ilvC (E8L99_10815).
(3) 3-Hydroxy-3-methyl-2-oxobutanoic acid <=> (R)-2,3-Dihydroxy-3-methylbutanoate. (R)-2,3-Dihydroxy-3-methylbutanoate + NADP+ <=> 3-Hydroxy-3-methyl-2-oxobutanoic acid + NADPH + H+ (R04440, EC 1.1.1.86). Catalysed by ketol-acid reductoisomerase: ilvC.
  Alternative to steps 2-3: (S)-2-Acetolactate => (R)-2,3-Dihydroxy-3-methylbutanoate. (R)-2,3-Dihydroxy-3-methylbutanoate + NADP+ <=> (S)-2-Acetolactate + NADPH + H+ (R04439, EC 1.1.1.86). Catalysed by ketol-acid reductoisomerase: ilvC.
(4) (R)-2,3-Dihydroxy-3-methylbutanoate => 3-Methyl-2-oxobutanoic acid. (R)-2,3-Dihydroxy-3-methylbutanoate <=> 3-Methyl-2-oxobutanoic acid + H2O (R04441, EC 4.2.1.9). Catalysed by dihydroxy-acid dehydratase: ilvD (E8L99_11285), ilvD (E8L99_16645).
(5) 3-Methyl-2-oxobutanoic acid => L-Valine. L-Valine + 2-Oxoglutarate <=> 3-Methyl-2-oxobutanoic acid + L-Glutamate (R01214, EC 2.6.1.42). Catalysed by branched-chain amino acid aminotransferase: E8L99_11525, E8L99_12885, E8L99_23655.
(6) New starting compound: 2-Oxobutanoate => (S)-2-Aceto-2-hydroxybutanoate. Pyruvate + 2-Oxobutanoate <=> (S)-2-Aceto-2-hydroxybutanoate + CO2 (R08648, EC 2.2.1.6). Catalysed by acetolactate synthase I/II/III large subunit: E8L99_02030, E8L99_08340, E8L99_09470, E8L99_10835, E8L99_12250; acetolactate synthase I/III small subunit: ilvN.
(7) (S)-2-Aceto-2-hydroxybutanoate <=> (R)-3-Hydroxy-3-methyl-2-oxopentanoate (R05069, EC 1.1.1.86). Catalysed by ketol-acid reductoisomerase: ilvC.
(8) (R)-3-Hydroxy-3-methyl-2-oxopentanoate <=> (R)-2,3-Dihydroxy-3-methylpentanoate. (R)-2,3-Dihydroxy-3-methylpentanoate + NADP+ <=> (R)-3-Hydroxy-3-methyl-2-oxopentanoate + NADPH + H+ (R05068, EC 1.1.1.86). Catalysed by ketol-acid reductoisomerase: ilvC.
(9) (R)-2,3-Dihydroxy-3-methylpentanoate => (S)-3-Methyl-2-oxopentanoic acid. (R)-2,3-Dihydroxy-3-methylpentanoate <=> (S)-3-Methyl-2-oxopentanoic acid + H2O (R05070, EC 4.2.1.9). Catalysed by dihydroxy-acid dehydratase: ilvD.
(10) (S)-3-Methyl-2-oxopentanoic acid => L-Isoleucine. L-Isoleucine + 2-Oxoglutarate <=> (S)-3-Methyl-2-oxopentanoic acid + L-Glutamate (R02199, EC 2.6.1.42). Catalysed by branched-chain amino acid aminotransferase: E8L99_11525, E8L99_12885, E8L99_23655.

Reaction sequence 2
(1) 3-Methyl-2-oxobutanoic acid + Acetyl-CoA => alpha-Isopropylmalate. alpha-Isopropylmalate + CoA <=> Acetyl-CoA + 3-Methyl-2-oxobutanoic acid + H2O (R01213, EC 2.3.3.13). Catalysed by 2-isopropylmalate synthase: E8L99_09025, E8L99_14160.
(2) alpha-Isopropylmalate <=> (2R,3S)-3-Isopropylmalate. alpha-Isopropylmalate <=> 2-Isopropylmaleate + H2O (R03968, EC 4.2.1.33). Catalysed by 3-isopropylmalate/(R)-2-methylmalate dehydratase large subunit: leuC (E8L99_02390), leuC (E8L99_14530), E8L99_19870; 3-isopropylmalate/(R)-2-methylmalate dehydratase small subunit: leuD (E8L99_02880), leuD (E8L99_14525), E8L99_19865. Then: (2R,3S)-3-Isopropylmalate <=> 2-Isopropylmaleate + H2O (R04001, EC 4.2.1.33). Catalysed by 3-isopropylmalate/(R)-2-methylmalate dehydratase large subunit: leuC, E8L99_19870; 3-isopropylmalate/(R)-2-methylmalate dehydratase small subunit: leuD, E8L99_19865.
(3) (2R,3S)-3-Isopropylmalate => 4-Methyl-2-oxopentanoate. (2R,3S)-3-Isopropylmalate + NAD+ <=> (2S)-2-Isopropyl-3-oxosuccinate + NADH + H+ (R04426, EC 1.1.1.85). Catalysed by 3-isopropylmalate dehydrogenase: leuB (E8L99_03665). Then: 4-Methyl-2-oxopentanoate + CO2 <=> (2S)-2-Isopropyl-3-oxosuccinate (R01652). Non-enzymatic.

Reaction sequence 3 (genes listed for only part of it)
(1) Pyruvate => (R)-2-Methylmalate. Reaction R07399.
(2) (R)-2-Methylmalate => 2-Methylmaleate. (R)-2-Methylmalate <=> 2-Methylmaleate + H2O (R03896, EC 4.2.1.35). Catalysed by 3-isopropylmalate/(R)-2-methylmalate dehydratase large subunit: leuC, E8L99_19870; 3-isopropylmalate/(R)-2-methylmalate dehydratase small subunit: leuD, E8L99_19865.
(3) 2-Methylmaleate => D-erythro-3-Methylmalate. 2-Methylmaleate + H2O <=> D-erythro-3-Methylmalate (R03898, EC 4.2.1.35). Catalysed by 3-isopropylmalate/(R)-2-methylmalate dehydratase large subunit: leuC, E8L99_19870; 3-isopropylmalate/(R)-2-methylmalate dehydratase small subunit: leuD, E8L99_19865.
(4) D-erythro-3-Methylmalate => 2-Oxobutanoate. 2-Oxobutanoate + CO2 + NADH + H+ <=> D-erythro-3-Methylmalate + NAD+ (R00994, EC 1.1.1.85). Catalysed by 3-isopropylmalate dehydrogenase: leuB.

Further reactions
  L-Threonine => 2-Oxobutanoate. L-Threonine <=> 2-Oxobutanoate + Ammonia (R00996, EC 4.3.1.19). Catalysed by threonine dehydratase: E8L99_05100, E8L99_14225, E8L99_21320.
  3-Methyl-2-oxobutanoic acid => L-Valine. L-Valine + H2O + NAD+ <=> 3-Methyl-2-oxobutanoic acid + Ammonia + NADH + H+ (R01434, EC 1.4.1.9). Catalysed by leucine dehydrogenase: E8L99_06130.
  (S)-3-Methyl-2-oxopentanoic acid => L-Isoleucine. L-Isoleucine + NAD+ + H2O <=> (S)-3-Methyl-2-oxopentanoic acid + Ammonia + NADH + H+ (R02196, EC 1.4.1.9). Catalysed by leucine dehydrogenase: E8L99_06130.
  L-Leucine <=> 4-Methyl-2-oxopentanoate. L-Leucine + H2O + NAD+ <=> 4-Methyl-2-oxopentanoate + Ammonia + NADH + H+ (R01088, EC 1.4.1.9). Catalysed by leucine dehydrogenase: E8L99_06130.
  L-Leucine <=> 4-Methyl-2-oxopentanoate. L-Leucine + 2-Oxoglutarate <=> 4-Methyl-2-oxopentanoate + L-Glutamate (R01090, EC 2.6.1.42). Catalysed by branched-chain amino acid aminotransferase: E8L99_11525, E8L99_12885, E8L99_23655.

Name of this pathway: Valine, leucine and isoleucine biosynthesis - Phreatobacter aquaticus
KEGG pathway paqt00290
Class: Metabolism > Amino acid metabolism

Modules complete in this genome
  Valine/isoleucine biosynthesis, pyruvate => valine / 2-oxobutanoate => isoleucine (M00019)
  Isoleucine biosynthesis, threonine => 2-oxobutanoate => isoleucine (M00570)
  Leucine biosynthesis, 2-oxoisovalerate => 2-oxoisocaproate (M00432)
